A KEGG organism pathway
Organism: Kitasatospora albolonga (Prokaryotes > Bacteria > Actinomycetota > Kitasatospora)
The steps and any description are KEGG's general ones. This genome's genes are matched to them by orthology.

Reaction sequence 1:
1. Ammonia => L-Glutamine. ATP + L-Glutamate + Ammonia <=> ADP + Orthophosphate + L-Glutamine (R00253, EC 6.3.1.2). Catalysed by glutamine synthetase: B7C62_02065, B7C62_07740, B7C62_07800, B7C62_08005.
2. L-Glutamine => Carbamoyl phosphate. 2 ATP + L-Glutamine + HCO3- + H2O <=> 2 ADP + Orthophosphate + L-Glutamate + Carbamoyl phosphate (R00575, EC 6.3.5.5). Catalysed by carbamoyl-phosphate synthase large subunit: carB (B7C62_03935); carbamoyl-phosphate synthase small subunit: B7C62_03940.
3. Carbamoyl phosphate => L-Citrulline. Carbamoyl phosphate + L-Ornithine <=> Orthophosphate + L-Citrulline (R01398, EC 2.1.3.3). Catalysed by ornithine carbamoyltransferase: B7C62_29160.
4. L-Citrulline => N-(L-Arginino)succinate. ATP + L-Citrulline + L-Aspartate <=> AMP + Diphosphate + N-(L-Arginino)succinate (R01954, EC 6.3.4.5). Catalysed by argininosuccinate synthase: B7C62_04435, B7C62_17435.
5. N-(L-Arginino)succinate => L-Arginine. N-(L-Arginino)succinate <=> Fumarate + L-Arginine (R01086, EC 4.3.2.1). Catalysed by argininosuccinate lyase: B7C62_04430.
6. L-Arginine => CO2 + Ammonia. L-Arginine + 2 H2O <=> L-Ornithine + CO2 + 2 Ammonia (R13308, EC 3.5.3.27). Catalysed by arginine dihydrolase: B7C62_08160, B7C62_31600, B7C62_33865.

Reaction sequence 2:
1. L-Glutamate => N-Acetyl-L-glutamate. Acetyl-CoA + L-Glutamate <=> CoA + N-Acetyl-L-glutamate (R00259, EC 2.3.1.1). Catalysed by amino-acid N-acetyltransferase: B7C62_14400; glutamate N-acetyltransferase / amino-acid N-acetyltransferase: B7C62_04460, B7C62_18850; N-acetylglutamate synthase: B7C62_24475.
2. N-Acetyl-L-glutamate => N-Acetyl-L-glutamate 5-phosphate. ATP + N-Acetyl-L-glutamate <=> ADP + N-Acetyl-L-glutamate 5-phosphate (R02649, EC 2.7.2.8). Catalysed by acetylglutamate kinase: B7C62_04455.
3. N-Acetyl-L-glutamate 5-phosphate => N-Acetyl-L-glutamate 5-semialdehyde. N-Acetyl-L-glutamate 5-semialdehyde + Orthophosphate + NADP+ <=> N-Acetyl-L-glutamate 5-phosphate + NADPH + H+ (R03443, EC 1.2.1.38). Catalysed by N-acetyl-gamma-glutamyl-phosphate reductase: B7C62_04465.
4. N-Acetyl-L-glutamate 5-semialdehyde => N-Acetylornithine. N-Acetylornithine + 2-Oxoglutarate <=> N-Acetyl-L-glutamate 5-semialdehyde + L-Glutamate (R02283, EC 2.6.1.11). Catalysed by acetylornithine/N-succinyldiaminopimelate aminotransferase: B7C62_04450.
5. N-Acetylornithine <=> L-Ornithine. N-Acetylornithine + L-Glutamate <=> L-Ornithine + N-Acetyl-L-glutamate (R02282, EC 2.3.1.35). Catalysed by glutamate N-acetyltransferase / amino-acid N-acetyltransferase: B7C62_04460, B7C62_18850.

Further reactions:
  L-Arginine => L-Ornithine + Urea. L-Arginine + H2O <=> L-Ornithine + Urea (R00551, EC 3.5.3.1). Catalysed by arginase: B7C62_31760.
  LysW-L-glutamate => LysW-L-glutamyl 5-phosphate. LysW-L-glutamate + ATP <=> LysW-L-glutamyl 5-phosphate + ADP (R10930, EC 2.7.2.19). Catalysed by [amino group carrier protein]-L-2-aminoadipate/L-glutamate 6-kinase: B7C62_16035.
  LysW-L-glutamyl 5-phosphate => LysW-L-glutamate 5-semialdehyde. LysW-L-glutamyl 5-phosphate + NADPH + H+ <=> LysW-L-glutamate 5-semialdehyde + NADP+ + Orthophosphate (R10931, EC 1.2.1.106). Catalysed by [amino group carrier protein]-6-phospho-L-2-aminoadipate/5-phospho-L-glutamate reductase: B7C62_16030.
  L-Glutamate <=> Ammonia. L-Glutamate + NAD+ + H2O <=> 2-Oxoglutarate + Ammonia + NADH + H+ (R00243, EC 1.4.1.2, 1.4.1.3). Catalysed by glutamate dehydrogenase (NAD(P)+): B7C62_16045; glutamate dehydrogenase: B7C62_11810.
  L-Glutamate <=> Ammonia. L-Glutamate + NADP+ + H2O <=> 2-Oxoglutarate + Ammonia + NADPH + H+ (R00248, EC 1.4.1.3, 1.4.1.4). Catalysed by glutamate dehydrogenase (NAD(P)+): B7C62_16045; glutamate dehydrogenase (NADP+): B7C62_23360.
  L-Arginine <=> L-Citrulline. L-Arginine + H2O <=> L-Citrulline + Ammonia (R00552, EC 3.5.3.6). Catalysed by arginine deiminase: B7C62_26345, B7C62_29155.
  L-Glutamine => Ammonia. L-Glutamine + H2O <=> L-Glutamate + Ammonia (R00256, EC 3.5.1.2, 6.3.5.5). Catalysed by glutaminase: B7C62_00695, B7C62_09205; carbamoyl-phosphate synthase large subunit: carB; carbamoyl-phosphate synthase small subunit: B7C62_03940; phosphoribosylformylglycinamidine synthase subunit PurQ / glutaminase: B7C62_18400.
  Urea => Ammonia + HCO3-. Urea + 2 H2O <=> HCO3- + 2 Ammonia (R13420, EC 3.5.1.5). Catalysed by urease subunit alpha: B7C62_02825, B7C62_13100; urease subunit beta: B7C62_02830, B7C62_13105; urease subunit gamma: B7C62_02835, B7C62_13115.
  2-Oxoglutarate => L-Glutamate. L-Alanine + 2-Oxoglutarate <=> Pyruvate + L-Glutamate (R00258, EC 2.6.1.2). Catalysed by alanine-synthesizing transaminase: B7C62_06580, B7C62_23640.
  2-Oxoglutarate => L-Glutamate. L-Aspartate + 2-Oxoglutarate <=> Oxaloacetate + L-Glutamate (R00355, EC 2.6.1.1). Catalysed by aspartate aminotransferase: B7C62_16055, B7C62_21815.

Other genes on the map:
  B7C62_16020: lysine biosynthesis protein LysW [K05826]

The pathway described above: Arginine biosynthesis - Kitasatospora albolonga
KEGG pathway kab00220
Class: Metabolism > Amino acid metabolism

Modules complete in this genome:
  Ornithine biosynthesis, glutamate => ornithine (M00028)
  Arginine biosynthesis, ornithine => arginine (M00844)
  Ornithine-ammonia cycle (M00978)
